A KEGG organism pathway
Organism: Sphingobium chlorophenolicum (Prokaryotes > Bacteria > Alphaproteobacteria > Sphingobium)
Genes are placed on KEGG's reference pathway by orthology. The organism may not use every step.

[Reaction sequence 1]
1. Pyruvate => (S)-2-Acetolactate. (S)-2-Acetolactate + CO2 <=> 2 Pyruvate (R00226, EC 2.2.1.6). Catalysed by acetolactate synthase I/II/III large subunit: Sphch_0568, Sphch_3354, Sphch_4067; acetolactate synthase I/III small subunit: Sphch_0566.
2. (S)-2-Acetolactate <=> 3-Hydroxy-3-methyl-2-oxobutanoic acid (R05071, EC 1.1.1.86). Catalysed by ketol-acid reductoisomerase: Sphch_0565.
3. 3-Hydroxy-3-methyl-2-oxobutanoic acid <=> (R)-2,3-Dihydroxy-3-methylbutanoate. (R)-2,3-Dihydroxy-3-methylbutanoate + NADP+ <=> 3-Hydroxy-3-methyl-2-oxobutanoic acid + NADPH + H+ (R04440, EC 1.1.1.86). Catalysed by ketol-acid reductoisomerase: Sphch_0565.
* Alternative to steps 2-3: (S)-2-Acetolactate => (R)-2,3-Dihydroxy-3-methylbutanoate. (R)-2,3-Dihydroxy-3-methylbutanoate + NADP+ <=> (S)-2-Acetolactate + NADPH + H+ (R04439, EC 1.1.1.86). Catalysed by ketol-acid reductoisomerase: Sphch_0565.
4. (R)-2,3-Dihydroxy-3-methylbutanoate => 3-Methyl-2-oxobutanoic acid. (R)-2,3-Dihydroxy-3-methylbutanoate <=> 3-Methyl-2-oxobutanoic acid + H2O (R04441, EC 4.2.1.9). Catalysed by dihydroxy-acid dehydratase: Sphch_2935.
5. 3-Methyl-2-oxobutanoic acid => L-Valine. L-Valine + 2-Oxoglutarate <=> 3-Methyl-2-oxobutanoic acid + L-Glutamate (R01214, EC 2.6.1.42). Catalysed by branched-chain amino acid aminotransferase: Sphch_2020.
6. New starting compound: 2-Oxobutanoate => (S)-2-Aceto-2-hydroxybutanoate. Pyruvate + 2-Oxobutanoate <=> (S)-2-Aceto-2-hydroxybutanoate + CO2 (R08648, EC 2.2.1.6). Catalysed by acetolactate synthase I/II/III large subunit: Sphch_0568, Sphch_3354, Sphch_4067; acetolactate synthase I/III small subunit: Sphch_0566.
7. (S)-2-Aceto-2-hydroxybutanoate <=> (R)-3-Hydroxy-3-methyl-2-oxopentanoate (R05069, EC 1.1.1.86). Catalysed by ketol-acid reductoisomerase: Sphch_0565.
8. (R)-3-Hydroxy-3-methyl-2-oxopentanoate <=> (R)-2,3-Dihydroxy-3-methylpentanoate. (R)-2,3-Dihydroxy-3-methylpentanoate + NADP+ <=> (R)-3-Hydroxy-3-methyl-2-oxopentanoate + NADPH + H+ (R05068, EC 1.1.1.86). Catalysed by ketol-acid reductoisomerase: Sphch_0565.
9. (R)-2,3-Dihydroxy-3-methylpentanoate => (S)-3-Methyl-2-oxopentanoic acid. (R)-2,3-Dihydroxy-3-methylpentanoate <=> (S)-3-Methyl-2-oxopentanoic acid + H2O (R05070, EC 4.2.1.9). Catalysed by dihydroxy-acid dehydratase: Sphch_2935.
10. (S)-3-Methyl-2-oxopentanoic acid => L-Isoleucine. L-Isoleucine + 2-Oxoglutarate <=> (S)-3-Methyl-2-oxopentanoic acid + L-Glutamate (R02199, EC 2.6.1.42). Catalysed by branched-chain amino acid aminotransferase: Sphch_2020.

[Reaction sequence 2]
1. 3-Methyl-2-oxobutanoic acid + Acetyl-CoA => alpha-Isopropylmalate. alpha-Isopropylmalate + CoA <=> Acetyl-CoA + 3-Methyl-2-oxobutanoic acid + H2O (R01213, EC 2.3.3.13). Catalysed by 2-isopropylmalate synthase: Sphch_0563.
2. alpha-Isopropylmalate <=> (2R,3S)-3-Isopropylmalate. alpha-Isopropylmalate <=> 2-Isopropylmaleate + H2O (R03968, EC 4.2.1.33). Catalysed by 3-isopropylmalate/(R)-2-methylmalate dehydratase large subunit: Sphch_2845, Sphch_3291, Sphch_3871; 3-isopropylmalate/(R)-2-methylmalate dehydratase small subunit: Sphch_2847, Sphch_3290, Sphch_3870. Then: (2R,3S)-3-Isopropylmalate <=> 2-Isopropylmaleate + H2O (R04001, EC 4.2.1.33). Catalysed by 3-isopropylmalate/(R)-2-methylmalate dehydratase large subunit: Sphch_2845, Sphch_3291, Sphch_3871; 3-isopropylmalate/(R)-2-methylmalate dehydratase small subunit: Sphch_2847, Sphch_3290, Sphch_3870.
3. (2R,3S)-3-Isopropylmalate => 4-Methyl-2-oxopentanoate. (2R,3S)-3-Isopropylmalate + NAD+ <=> (2S)-2-Isopropyl-3-oxosuccinate + NADH + H+ (R04426, EC 1.1.1.85). Catalysed by 3-isopropylmalate dehydrogenase: Sphch_0371, Sphch_3306. Then: 4-Methyl-2-oxopentanoate + CO2 <=> (2S)-2-Isopropyl-3-oxosuccinate (R01652). Non-enzymatic.

[Reaction sequence 3 (genes listed for only part of it)]
1. Pyruvate => (R)-2-Methylmalate. Reaction R07399. No gene is listed for this step.
2. (R)-2-Methylmalate => 2-Methylmaleate. (R)-2-Methylmalate <=> 2-Methylmaleate + H2O (R03896, EC 4.2.1.35). Catalysed by 3-isopropylmalate/(R)-2-methylmalate dehydratase large subunit: Sphch_2845, Sphch_3291, Sphch_3871; 3-isopropylmalate/(R)-2-methylmalate dehydratase small subunit: Sphch_2847, Sphch_3290, Sphch_3870.
3. 2-Methylmaleate => D-erythro-3-Methylmalate. 2-Methylmaleate + H2O <=> D-erythro-3-Methylmalate (R03898, EC 4.2.1.35). Catalysed by 3-isopropylmalate/(R)-2-methylmalate dehydratase large subunit: Sphch_2845, Sphch_3291, Sphch_3871; 3-isopropylmalate/(R)-2-methylmalate dehydratase small subunit: Sphch_2847, Sphch_3290, Sphch_3870.
4. D-erythro-3-Methylmalate => 2-Oxobutanoate. 2-Oxobutanoate + CO2 + NADH + H+ <=> D-erythro-3-Methylmalate + NAD+ (R00994, EC 1.1.1.85). Catalysed by 3-isopropylmalate dehydrogenase: Sphch_0371, Sphch_3306.

[Further reactions]
* L-Threonine => 2-Oxobutanoate. L-Threonine <=> 2-Oxobutanoate + Ammonia (R00996, EC 4.3.1.19). Catalysed by threonine dehydratase: Sphch_1219.
* L-Leucine <=> 4-Methyl-2-oxopentanoate. L-Leucine + 2-Oxoglutarate <=> 4-Methyl-2-oxopentanoate + L-Glutamate (R01090, EC 2.6.1.42). Catalysed by branched-chain amino acid aminotransferase: Sphch_2020.

The pathway described above: Valine, leucine and isoleucine biosynthesis - Sphingobium chlorophenolicum
KEGG pathway sch00290
Class: Metabolism > Amino acid metabolism

[Modules complete in this genome]
* Valine/isoleucine biosynthesis, pyruvate => valine / 2-oxobutanoate => isoleucine (M00019)
* Isoleucine biosynthesis, threonine => 2-oxobutanoate => isoleucine (M00570)
* Leucine biosynthesis, 2-oxoisovalerate => 2-oxoisocaproate (M00432)
